GDP-L-fucose biosynthesis I (from GDP-D-mannose)

Organism: Oryza nivara
Source: Plant Reactome R-ONI-1119620

Inferred computationally, by protein orthology, from the curated rice pathway; names of forms and residue numbers follow that pathway's proteins.

Parent pathway: Carbohydrate metabolism

Steps in order:

Step 1: GDP-mannose 4,6-dehydratase
GDP-Man [cytosol] => H2O [cytosol] + GDP-4-dehydro-6-deoxy-D-mannose [cytoplasm]
Enzyme or catalyst: GDP-mannose 4,6-dehydratase [Golgi membrane], GDP-mannose 4,6-dehydratase activity (EC 4.2.1.47)
Where:
  GDP-Man = GDP-alpha-D-mannose(2-)
  GDP-4-dehydro-6-deoxy-D-mannose = GDP-4-dehydro-6-deoxy-alpha-D-mannose
  GDP-mannose 4,6-dehydratase = any of ONIVA09G16640, ONIVA04G24490, ONIVA06G02910, ONIVA02G37630, ONIVA08G01770, ONIVA03G11220, ONIVA08G24090, ONIVA06G15300, ONIVA04G19330
Next: step 2

Step 2: GDP-L-fucose synthase
NADPH [cytosol] + GDP-4-dehydro-6-deoxy-D-mannose [cytoplasm] => NADP+ [cytosol] + GDP-Fuc [cytosol]
Enzyme or catalyst: ONIVA06G27290 [cytosol], GDP-L-fucose synthase activity (EC 1.1.1.271)
Where:
  GDP-Fuc = GDP-L-fucose

Members (10): ONIVA02G37630, ONIVA03G11220, ONIVA04G19330, ONIVA04G24490, ONIVA06G02910, ONIVA06G15300, ONIVA06G27290, ONIVA08G01770, ONIVA08G24090, ONIVA09G16640